One subsystem of EMBL GEMs Mycoplasma parvum str Indiana, a genome-scale metabolic model of Mycoplasma parvum str Indiana: 41 reactions and 12 genes.
The model file names no subsystems; reactions are grouped by the subsystem or pathway that their identifiers have in BiGG, VMH, KEGG or MetaCyc, so a group may be only a fragment of its pathway.

1. Adenylate kinase, EC 2.7.4.3
   AMP + ATP <-> 2 ADP  (cytosol)
   Genes: WP_022769680.1

2. Adentylate kinase (GTP), EC 2.7.4.4
   AMP + GTP <-> ADP + GDP  (cytosol)

3. AMP nucleosidase, EC 3.2.2.4
   AMP + H2O -> Adenine + Alpha-D-Ribose 5-phosphate  (cytosol)

4. Purine-nucleoside phosphorylase (Adenosine), EC 2.4.2.1
   Adenosine + Phosphate <-> Adenine + Alpha-D-Ribose 1-phosphate  (cytosol)
   Genes: WP_022770532.1

5. Purine-nucleoside phosphorylase (Deoxyadenosine), EC 2.4.2.1
   Deoxyadenosine + Phosphate <-> 2-Deoxy-D-ribose 1-phosphate + Adenine  (cytosol)
   Genes: WP_022770532.1

6. Deoxyuridine phosphorylase, EC 2.4.2.4
   Deoxyuridine + Phosphate <-> 2-Deoxy-D-ribose 1-phosphate + Uracil  (cytosol)
   Genes: WP_022770532.1

7. Purine-nucleoside phosphorylase (Deoxyguanosine), EC 2.4.2.4
   Deoxyguanosine + Phosphate <-> 2-Deoxy-D-ribose 1-phosphate + Guanine  (cytosol)
   Genes: WP_022770532.1

8. Purine-nucleoside phosphorylase (Deoxyinosine), EC 2.4.2.4
   Deoxyinosine + Phosphate <-> 2-Deoxy-D-ribose 1-phosphate + Hypoxanthine  (cytosol)
   Genes: WP_022770532.1

9. Purine-nucleoside phosphorylase (Inosine), EC 2.4.2.15
   Inosine + Phosphate <-> Hypoxanthine + Alpha-D-Ribose 1-phosphate  (cytosol)
   Genes: WP_022770532.1

10. Purine-nucleoside phosphorylase (Guanosine), EC 2.4.2.15
   Guanosine + Phosphate <-> Guanine + Alpha-D-Ribose 1-phosphate  (cytosol)
   Genes: WP_022770532.1

11. Purine-nucleoside phosphorylase (Xanthosine), EC 2.4.2.1
   Phosphate + Xanthosine <-> Alpha-D-Ribose 1-phosphate + Xanthine  (cytosol)
   Genes: WP_022770532.1

12. Uracil phosphoribosyltransferase, EC 2.4.2.9
   5-Phospho-alpha-D-ribose 1-diphosphate + Uracil -> Diphosphate + UMP  (cytosol)
   Genes: WP_022770643.1

13. UMP kinase, EC 2.7.4.4
   ATP + UMP <-> ADP + UDP  (cytosol)
   Genes: WP_022769495.1

14. ATP amine hydrolysis (spontaneous), EC 3.5.4.18
   ATP + H+ + H2O -> ITP + Ammonium  (cytosol)
   Genes: none (spontaneous)

15. Nucleoside triphosphate pyrophosphorylase (itp), EC 3.6.1.8
   H2O + ITP -> H+ + IMP + Diphosphate  (cytosol)

16. CMP nucleosidase, EC 3.2.2.10
   CMP + H2O -> Cytosine + Alpha-D-Ribose 5-phosphate  (cytosol)

17. Cytosine deaminase, EC 3.5.4.1
   Cytosine + H+ + H2O -> Ammonium + Uracil  (cytosol)

18. Cytidylate kinase (CMP), EC 2.7.4.25
   ATP + CMP <-> ADP + CDP  (cytosol)

19. Ribonucleoside-diphosphate reductase (CDP), EC 1.17.4.1
   CDP + Reduced thioredoxin -> DCDP + H2O + Oxidized thioredoxin  (cytosol)
   Genes: WP_022769881.1 and WP_043896066.1 and WP_043896179.1

20. Deoxyadenosine deaminase, EC 3.5.4.4
   Deoxyadenosine + H+ + H2O -> Deoxyinosine + Ammonium  (cytosol)

21. Deoxyguanylate kinase (dGMP:ATP), EC 2.7.4.8
   ATP + DGMP <-> ADP + DGDP  (cytosol)

22. Deoxyuridine kinase (ATP:Deoxyuridine), EC 2.7.1.21
   ATP + Deoxyuridine -> ADP + DUMP + H+  (cytosol)
   Genes: WP_043896095.1

23. Uridylate kinase (dUMP), EC 2.7.4.9
   ATP + DUMP <-> ADP + DUDP  (cytosol)
   Genes: WP_022769495.1

24. Nucleoside-diphosphate kinase (ATP:dUDP), EC 2.7.4.6
   ATP + DUDP <-> ADP + DUTP  (cytosol)

25. Guanosine kinase, EC 2.7.1.73
   ATP + Guanosine -> ADP + GMP + H+  (cytosol)

26. Guanylate kinase (GMP:ATP), EC 2.7.4.8
   ATP + GMP <-> ADP + GDP  (cytosol)
   Genes: WP_052312108.1

27. Nucleoside-diphosphate kinase (ATP:GDP), EC 2.7.4.6
   ATP + GDP <-> ADP + GTP  (cytosol)

28. Nucleoside-diphosphate kinase (ATP:UDP), EC 2.7.4.6
   ATP + UDP <-> ADP + UTP  (cytosol)

29. Ribonucleoside triphosphate reductase  UTP, EC 1.17.4.2
   Reduced thioredoxin + UTP -> DUTP + H2O + Oxidized thioredoxin  (cytosol)
   Genes: WP_052312116.1

30. Nicotinate-nucleotide adenylyltransferase, EC 2.7.7.18
   ATP + H+ + Nicotinate D-ribonucleotide <-> Deamino-NAD+ + Diphosphate  (cytosol)
   Genes: WP_022770283.1

31. 5'-nucleotidase (dGMP), EC 3.1.3.89
   DGMP + H2O -> Deoxyguanosine + Phosphate  (cytosol)

32. Ribonucleoside-diphosphate reductase (ADP), EC 1.17.4.1
   ADP + Reduced thioredoxin -> DADP + H2O + Oxidized thioredoxin  (cytosol)
   Genes: WP_022769881.1 and WP_043896066.1 and WP_043896179.1

33. Nucleoside-diphosphate kinase (ATP:dADP), EC 2.7.4.6
   ATP + DADP <-> ADP + DATP  (cytosol)

34. Ribonucleoside-diphosphate reductase (GDP), EC 1.17.4.1
   GDP + Reduced thioredoxin -> DGDP + H2O + Oxidized thioredoxin  (cytosol)
   Genes: WP_022769881.1 and WP_043896066.1 and WP_043896179.1

35. Ribonucleoside-diphosphate reductase (UDP), EC 1.17.4.1
   Reduced thioredoxin + UDP -> DUDP + H2O + Oxidized thioredoxin  (cytosol)
   Genes: WP_022769881.1 and WP_043896066.1 and WP_043896179.1

36. Ribonucleoside triphosphate reductase  ATP, EC 1.17.4.2
   ATP + Reduced thioredoxin -> DATP + H2O + Oxidized thioredoxin  (cytosol)
   Genes: WP_052312116.1

37. Ribonucleoside triphosphate reductase  GTP, EC 1.17.4.2
   GTP + Reduced thioredoxin -> DGTP + H2O + Oxidized thioredoxin  (cytosol)
   Genes: WP_052312116.1

38. Ribonucleoside triphosphate reductase  CTP, EC 1.17.4.2
   CTP + Reduced thioredoxin -> DCTP + H2O + Oxidized thioredoxin  (cytosol)
   Genes: WP_052312116.1

39. Thymidine kinase (ATP:thymidine), EC 2.7.1.21
   ATP + Thymidine -> ADP + DTMP + H+  (cytosol)
   Genes: WP_043896095.1

40. DTMP kinase, EC 2.7.4.9
   ATP + DTMP <-> ADP + DTDP  (cytosol)
   Genes: WP_022768843.1

41. Nucleoside-diphosphate kinase (ATP:dTDP), EC 2.7.4.6
   ATP + DTDP <-> ADP + DTTP  (cytosol)

Subsystem: Nucleotide Salvage Pathway